Pathway: Starch and sucrose metabolism - Saccharothrix isguenensis
KEGG pathway sisg00500
Organism: Saccharothrix isguenensis (Prokaryotes > Bacteria > Actinomycetota > Saccharothrix)
Genes are placed on KEGG's reference pathway by orthology. The organism may not use every step.
Only part of this genome's gene assignments is listed here.
Class: Metabolism > Carbohydrate metabolism

## Reactions
  Starch => D-Glucose 1-phosphate. Starch + Orthophosphate <=> Amylose + D-Glucose 1-phosphate (R02111, EC 2.4.1.1). Catalysed by 4-alpha-glucanotransferase: malQ (ACRAKI_25565).
  Maltose => D-Glucose + Amylose. Amylose + n D-Glucose <=> n Maltose (R05196, EC 2.4.1.25). Catalysed by 4-alpha-glucanotransferase: malQ.
